Pathway: Mannose type O-glycan biosynthesis - Haliotis cracherodii (black abalone)
KEGG pathway hcra00515
Organism: Haliotis cracherodii (black abalone) (Eukaryotes > Animals > other Protostomes > Mollusks)
Derived from the reference map by orthology, which does not show that the pathway is active here.
Only part of this genome's gene assignments is listed here.
Class: Metabolism > Glycan biosynthesis and metabolism

Biosynthesis of mammalian O-mannosyl glycans is initiated by the transfer of mannose from mannose-P-Dol to serine or threonine residue, followed by extensions with N-acetylglucosamine (GlcNAc) and galactose (Gal) to generate core M1, M2 and M3 glycans. Core M1 and M2 glycans can then be further attached by fucose residues, sialic acid terminals and sulfatded glucuroinc acid terminals. Core M3 glycan is involved in the synthesis of alpha-dystroglycan, a heavily glycosylated protein found in muscle and brain tissues. Core M3 glycan contains a tandem repeat of ribitol 5-phosphate (Rbo5P) and -alpha3-GlcA-beta3-Xyl- repeating structures. Defects of genes encoding core glycans and modified core M3 glycans are associated with various congenital diseases, such as muscular dystrophies caused by reduced O-mannosylation of alpha-dystroglycan in skeletal muscles.

## O-glycan biosynthesis, mannose type (core M3) (module M00872, partly present)
1. Dolichyl phosphate D-mannose + [Protein]-L-serine => (Man)1 (Ser/Thr)1. Dolichyl phosphate D-mannose + [Protein]-L-serine <=> Dolichyl phosphate + G13027 (R07620, EC 2.4.1.109). Catalysed by dolichyl-phosphate-mannose-protein mannosyltransferase: 139443232.
2. (Man)1 (Ser/Thr)1 => (GlcNAc)1 (Man)1 (Ser/Thr)1. UDP-N-acetyl-D-glucosamine + G13027 <=> UDP + G13087 (R11407, EC 2.4.1.312). Catalysed by protein O-mannose beta-1,4-N-acetylglucosaminyltransferase: 139446270.
3. (GlcNAc)1 (Man)1 (Ser/Thr)1 => O-mannose core M3. G13087 + UDP-N-acetyl-D-galactosamine <=> O-mannose core M3 + UDP (R12292, EC 2.4.1.313). Catalysed by beta-1,3-N-acetylgalactosaminyltransferase 2: 139442526.
4. O-mannose core M3 => Phospho-core M3. Reaction R12293.
5. New starting compound: CTP + D-Ribitol 5-phosphate => CDP-ribitol. CTP + D-Ribitol 5-phosphate <=> Diphosphate + CDP-ribitol (R02921, EC 2.7.7.40). Catalysed by D-ribitol-5-phosphate cytidylyltransferase: 139465350.
6. CDP-ribitol + Phospho-core M3 => (GalNAc)1 (GlcNAc)1 (Man)1 (Rib-ol)1 (P)2 (Ser/Thr)1. Reaction R12294.
7. (GalNAc)1 (GlcNAc)1 (Man)1 (Rib-ol)1 (P)2 (Ser/Thr)1 => (GalNAc)1 (GlcNAc)1 (Man)1 (Rib-ol)2 (P)3 (Ser/Thr)1. G13093 + CDP-ribitol <=> G13094 + CMP (R12295, EC 2.7.8.-). Catalysed by fukutin-related protein: 139468314.
8. (GalNAc)1 (GlcNAc)1 (Man)1 (Rib-ol)2 (P)3 (Ser/Thr)1 => (GalNAc)1 (GlcNAc)1 (Man)1 (Rib-ol)2 (Xyl)1 (P)3 (Ser/Thr)1. UDP-D-xylose + G13094 <=> UDP + G13095 (R12244, EC 2.4.2.61). Catalysed by alpha-dystroglycan beta1,4-xylosyltransferase: 139444840.
9. (GalNAc)1 (GlcNAc)1 (Man)1 (Rib-ol)2 (Xyl)1 (P)3 (Ser/Thr)1 => (GalNAc)1 (GlcA)1 (GlcNAc)1 (Man)1 (Rib-ol)2 (Xyl)1 (P)3 (Ser/Thr)1. G13095 + UDP-D-glucuronate <=> G13096 + UDP (R12296, EC 2.4.1.-). Catalysed by beta-1,4-glucuronyltransferase 1: 139442669.
10. (GalNAc)1 (GlcA)1 (GlcNAc)1 (Man)1 (Rib-ol)2 (Xyl)1 (P)3 (Ser/Thr)1 => (GalNAc)1 (GlcA)1 (GlcNAc)1 (Man)1 (Rib-ol)2 (Xyl)2 (P)3 (Ser/Thr)1. G13096 + UDP-D-xylose <=> G13097 + UDP (R12297, EC 2.4.2.-). Catalysed by glycosyltransferase-like protein LARGE: 139462218.
11. (GalNAc)1 (GlcA)1 (GlcNAc)1 (Man)1 (Rib-ol)2 (Xyl)2 (P)3 (Ser/Thr)1 => (GalNAc)1 (GlcA)2 (GlcNAc)1 (Man)1 (Rib-ol)2 (Xyl)2 (P)3 (Ser/Thr)1. G13097 + UDP-D-glucuronate <=> G13098 + UDP (R12298, EC 2.4.1.-). Catalysed by glycosyltransferase-like protein LARGE: 139462218.

## Further reactions
- (Man)1 (Ser/Thr)1 => (GlcNAc)1 (Man)1 (Ser/Thr)1. UDP-N-acetyl-D-glucosamine + G13027 <=> UDP + G13026 (R07619, EC 2.4.1.-). Catalysed by beta-1,2-N-acetylglucosaminyltransferase: 139480339.

## Other genes on the map
- 139475869: beta-1,4-N-acetylgalactosaminyltransferase bre-4-like [K07968; EC 2.4.1.90, 2.4.1.38, 2.4.1.-]
